Organism: Lacicoccus alkaliphilus DSM 16010. Proteins placed by automatic annotation (unreviewed entries).

Sub-pathway: isopentenyl diphosphate from 1-deoxy-D-xylulose 5-phosphate
Step 1 of 6: 1-deoxy-D-xylulose-5-phosphate reductoisomerase (EC 1.1.1.267). Genes: dxr (SAMN02745189_00690, A0A1M7C5D9)
  2-C-methyl-D-erythritol 4-phosphate + NADP(+) = 1-deoxy-D-xylulose 5-phosphate + NADPH + H(+) [RHEA:13717]
Step 2 of 6: 2-C-methyl-D-erythritol 4-phosphate cytidylyltransferase (EC 2.7.7.60). Genes: ispD (SAMN02745189_02018, A0A1M7I3Q2)
  2-C-methyl-D-erythritol 4-phosphate + CTP + H(+) = 4-CDP-2-C-methyl-D-erythritol + diphosphate [RHEA:13429]
Step 3 of 6: 4-(cytidine 5'-diphospho)-2-C-methyl-D-erythritol kinase (EC 2.7.1.148). Genes: ispE (SAMN02745189_02435, A0A1M7K3I3)
  4-CDP-2-C-methyl-D-erythritol + ATP = 4-CDP-2-C-methyl-D-erythritol 2-phosphate + ADP + H(+) [RHEA:18437]
Step 4 of 6: 2-C-methyl-D-erythritol 2,4-cyclodiphosphate synthase (EC 4.6.1.12). Genes: ispF (SAMN02745189_02017, A0A1M7I3L2)
  4-CDP-2-C-methyl-D-erythritol 2-phosphate = 2-C-methyl-D-erythritol 2,4-cyclic diphosphate + CMP [RHEA:23864]
Step 5 of 6: (E)-4-hydroxy-3-methylbut-2-enyl-diphosphate synthase (flavodoxin) (EC 1.17.7.3). Genes: ispG (SAMN02745189_00477, A0A1M7BJL7)
  (2E)-4-hydroxy-3-methylbut-2-enyl diphosphate + oxidized [flavodoxin] + H2O + 2 H(+) = 2-C-methyl-D-erythritol 2,4-cyclic diphosphate + reduced [flavodoxin] [RHEA:43604]
Step 6 of 6: 4-hydroxy-3-methylbut-2-enyl diphosphate reductase (EC 1.17.7.4). Genes: ispH (SAMN02745189_00483, A0A1M7BK06)
  dimethylallyl diphosphate + 2 oxidized [2Fe-2S]-[ferredoxin] + H2O = (2E)-4-hydroxy-3-methylbut-2-enyl diphosphate + 2 reduced [2Fe-2S]-[ferredoxin] + 2 H(+) [RHEA:24825]
  isopentenyl diphosphate + 2 oxidized [2Fe-2S]-[ferredoxin] + H2O = (2E)-4-hydroxy-3-methylbut-2-enyl diphosphate + 2 reduced [2Fe-2S]-[ferredoxin] + 2 H(+) [RHEA:24488]

Pathway: isopentenyl diphosphate biosynthesis via DXP pathway (isoprenoid biosynthesis) in Lacicoccus alkaliphilus DSM 16010.
